Organism: Dioscorea dumetorum
Source: MapMan bin assignment (PLAZA 5.0)

Genes assigned to this bin (1):
- DDU512G0374

MapMan bin: Amino acid metabolism > biosynthesis > glutamate family > glutamate-derived amino acids > arginine > ornithine carbamoyltransferase
Identifier: 4.1.1.1.2.2
Parent bin: Amino acid metabolism > biosynthesis > glutamate family > glutamate-derived amino acids > arginine
